Transport, Outer Membrane in Gordonia neofelifaecis NRRL B 59395
Subsystem of EMBL GEMs Gordonia neofelifaecis NRRL B 59395, a genome-scale metabolic model of Gordonia neofelifaecis NRRL B 59395. It holds 10 reactions.
The model file names no subsystems; reactions are grouped by the subsystem or pathway that their identifiers have in BiGG, VMH, KEGG or MetaCyc, so a group may be only a fragment of its pathway.

1. Arsenate transporter (extracellular to periplasm) (ASO4tex)
   Arsenate [extracellular space] <-> Arsenate [periplasm]

2. CHOLS LPAREN ex RPAREN (CHOLS_ex)
   Choline sulfate [extracellular space] <-> Choline sulfate [periplasm]

3. Hexadecenoate transport via facilitated irreversible diffusion (extracellular to periplasm) (HDCEAtexi)
   Hexadecenoate (n-C16:1) [extracellular space] -> Hexadecenoate (n-C16:1) [periplasm]

4. 4-hydroxyphenylacetate transport via diffusion (extracellular to periplasm) (HPAtex)
   4-Hydroxyphenylacetate [extracellular space] <-> 4-Hydroxyphenylacetate [periplasm]

5. Octadecanoate transport via facilitated irreversible diffusion (extracellular to periplasm) (OCDCAtexi)
   Octadecanoate (n-C18:0) [extracellular space] -> Octadecanoate (n-C18:0) [periplasm]

6. Octadecenoate (n-C18:1) transport via facilitated irreversible diffusion (extracellular to periplasm) (OCDCEAtexi)
   Octadecenoate (n-C18:1) [extracellular space] -> Octadecenoate (n-C18:1) [periplasm]

7. Protoheme transport irreversible out via diffusion (periplasm to extracellular) (PHEMEtiex)
   Protoheme [periplasm] -> Protoheme [extracellular space]

8. Salmochelin S4 Fe III transport via ton system extracellular (SALCHS4FEtonex)
   H+ [periplasm] + Salmochelin-S4-Fe-III [extracellular space] -> H+ [cytosol] + Salmochelin-S4-Fe-III [periplasm]

9. Tetradecanoate transport via facilitated irreversible diffusion (extracellular to periplasm) (TTDCAtexi)
   Tetradecanoate (n-C14:0) [extracellular space] -> Tetradecanoate (n-C14:0) [periplasm]

10. Tetradecenoate transport via facilitated irreversible diffusion (extracellular to periplasm) (TTDCEAtexi)
   Tetradecenoate (n-C14:1) [extracellular space] -> Tetradecenoate (n-C14:1) [periplasm]